Organism: Paenibacillus uliginis N3/975. Proteins placed by automatic annotation (unreviewed entries).

Sub-pathway: alpha-ribazole from 5,6-dimethylbenzimidazole
Step 1 of 2: nicotinate-nucleotide--dimethylbenzimidazole phosphoribosyltransferase (EC 2.4.2.21). Genes: cobT (SAMN05661091_0952, A0A1X7GQZ2)
  5,6-dimethylbenzimidazole + nicotinate beta-D-ribonucleotide = alpha-ribazole 5'-phosphate + nicotinate + H(+) [RHEA:11196]

Pathway: alpha-ribazole biosynthesis (nucleoside biosynthesis) in Paenibacillus uliginis N3/975.
